Nucleotide metabolism > purines > extracellular ATP > nucleoside hydrolase (NSH3)
Calamus simplicifolius, MapMan bin assignment (PLAZA 5.0)

Identifier: 6.1.6.4
Parent bin: Nucleotide metabolism > purines > extracellular ATP

Genes assigned to this bin (1):
- CALSI_Maker00010464
